A KEGG organism pathway
Organism: Apibacter sp. B2966 (Prokaryotes > Bacteria > Bacteroidota > Apibacter)
Projected from a reference pathway through KEGG orthologs, so not all of it need apply to this organism.

Reaction sequence 1:
Step 1: Acetyl-CoA + Oxaloacetate <=> Citrate. Citrate + CoA <=> Acetyl-CoA + H2O + Oxaloacetate (R00351, EC 2.3.3.1). Catalysed by citrate synthase: G8C43_03830.
Step 2: Citrate <=> Isocitrate. Citrate <=> cis-Aconitate + H2O (R01325, EC 4.2.1.3). Catalysed by aconitate hydratase: G8C43_07255. Then: Isocitrate <=> cis-Aconitate + H2O (R01900, EC 4.2.1.3). Catalysed by aconitate hydratase: G8C43_07255. Alternatively: Citrate <=> Isocitrate (R01324, EC 4.2.1.3). Catalysed by aconitate hydratase: G8C43_07255.
Step 3: Isocitrate => 2-Oxoglutarate. Isocitrate + NADP+ <=> Oxalosuccinate + NADPH + H+ (R01899, EC 1.1.1.42). Catalysed by isocitrate dehydrogenase: G8C43_09560. Then: Oxalosuccinate <=> 2-Oxoglutarate + CO2 (R00268, EC 1.1.1.42). Catalysed by isocitrate dehydrogenase: G8C43_09560. Alternatively: Isocitrate + NADP+ <=> 2-Oxoglutarate + CO2 + NADPH + H+ (R00267, EC 1.1.1.42). Catalysed by isocitrate dehydrogenase: G8C43_09560.
Step 4: 2-Oxoglutarate + Enzyme N6-(lipoyl)lysine => [Dihydrolipoyllysine-residue succinyltransferase] S-succinyldihydrolipoyllysine. 2-Oxoglutarate + Thiamin diphosphate <=> 3-Carboxy-1-hydroxypropyl-ThPP + CO2 (R00621, EC 1.2.4.2). Catalysed by 2-oxoglutarate dehydrogenase E1 component: G8C43_02640. Then: 3-Carboxy-1-hydroxypropyl-ThPP + Enzyme N6-(lipoyl)lysine <=> [Dihydrolipoyllysine-residue succinyltransferase] S-succinyldihydrolipoyllysine + Thiamin diphosphate (R03316, EC 1.2.4.2). Catalysed by 2-oxoglutarate dehydrogenase E1 component: G8C43_02640. Alternatively: 2-Oxoglutarate + Enzyme N6-(lipoyl)lysine <=> [Dihydrolipoyllysine-residue succinyltransferase] S-succinyldihydrolipoyllysine + CO2 (R01700, EC 1.2.4.2). Catalysed by 2-oxoglutarate dehydrogenase E1 component: G8C43_02640.
Step 5: [Dihydrolipoyllysine-residue succinyltransferase] S-succinyldihydrolipoyllysine <=> Succinyl-CoA + Enzyme N6-(dihydrolipoyl)lysine. Succinyl-CoA + Enzyme N6-(dihydrolipoyl)lysine <=> CoA + [Dihydrolipoyllysine-residue succinyltransferase] S-succinyldihydrolipoyllysine (R02570, EC 2.3.1.61). Catalysed by 2-oxoglutarate dehydrogenase E2 component (dihydrolipoamide succinyltransferase): G8C43_01060, odhB (G8C43_02635).
Step 6: Enzyme N6-(dihydrolipoyl)lysine <=> Enzyme N6-(lipoyl)lysine. Enzyme N6-(dihydrolipoyl)lysine + NAD+ <=> Enzyme N6-(lipoyl)lysine + NADH + H+ (R07618, EC 1.8.1.4). Catalysed by dihydrolipoyl dehydrogenase: lpdA (G8C43_01815), lpdA (G8C43_04190).
Step 7: Succinyl-CoA <=> Succinate. ATP + Succinate + CoA <=> ADP + Orthophosphate + Succinyl-CoA (R00405, EC 6.2.1.5). Catalysed by succinyl-CoA synthetase alpha subunit: sucD (G8C43_02510); succinyl-CoA synthetase beta subunit: sucC (G8C43_05995).
Step 8: Succinate <=> Fumarate. Quinone + Succinate <=> Hydroquinone + Fumarate (R02164, EC 1.3.5.1). Catalysed by succinate dehydrogenase flavoprotein subunit: G8C43_02345; succinate dehydrogenase iron-sulfur subunit: G8C43_02340; succinate dehydrogenase cytochrome b subunit: G8C43_02350.
Step 9: Fumarate <=> (S)-Malate. (S)-Malate <=> Fumarate + H2O (R01082, EC 4.2.1.2). Catalysed by fumarate hydratase, class I: G8C43_06945; fumarate hydratase, class II: fumC (G8C43_09875).
Step 10: (S)-Malate <=> Oxaloacetate. (S)-Malate + NAD+ <=> Oxaloacetate + NADH + H+ (R00342, EC 1.1.1.37). Catalysed by malate dehydrogenase: mdh (G8C43_05145).

Reaction sequence 2:
Step 1: Pyruvate + Thiamin diphosphate => 2-(alpha-Hydroxyethyl)thiamine diphosphate. Pyruvate + Thiamin diphosphate <=> 2-(alpha-Hydroxyethyl)thiamine diphosphate + CO2 (R00014, EC 1.2.4.1). Catalysed by pyruvate dehydrogenase E1 component subunit alpha: pdhA (G8C43_04935); pyruvate dehydrogenase E1 component subunit beta: G8C43_04465.
Step 2: 2-(alpha-Hydroxyethyl)thiamine diphosphate + Enzyme N6-(lipoyl)lysine <=> [Dihydrolipoyllysine-residue acetyltransferase] S-acetyldihydrolipoyllysine + Thiamin diphosphate (R03270, EC 1.2.4.1). Catalysed by pyruvate dehydrogenase E1 component subunit alpha: pdhA; pyruvate dehydrogenase E1 component subunit beta: G8C43_04465.
Step 3: [Dihydrolipoyllysine-residue acetyltransferase] S-acetyldihydrolipoyllysine <=> Acetyl-CoA + Enzyme N6-(dihydrolipoyl)lysine. Acetyl-CoA + Enzyme N6-(dihydrolipoyl)lysine <=> CoA + [Dihydrolipoyllysine-residue acetyltransferase] S-acetyldihydrolipoyllysine (R02569, EC 2.3.1.12). Catalysed by pyruvate dehydrogenase E2 component (dihydrolipoyllysine-residue acetyltransferase): G8C43_04940.
  Alternative to steps 1-3: Pyruvate => Acetyl-CoA. Pyruvate + CoA + NAD+ <=> Acetyl-CoA + CO2 + NADH + H+ (R00209, EC 1.2.1.104). Catalysed by pyruvate dehydrogenase E1 component subunit alpha: pdhA; pyruvate dehydrogenase E1 component subunit beta: G8C43_04465; dihydrolipoyl dehydrogenase: lpdA; pyruvate dehydrogenase E2 component (dihydrolipoyllysine-residue acetyltransferase): G8C43_04940.
Step 4: Enzyme N6-(dihydrolipoyl)lysine <=> Enzyme N6-(lipoyl)lysine. Reaction R07618 (lpdA), as in step 6 of reaction sequence 1.

Further reactions:
  Oxaloacetate => Phosphoenolpyruvate. ATP + Oxaloacetate <=> ADP + Phosphoenolpyruvate + CO2 (R00341, EC 4.1.1.49). Catalysed by phosphoenolpyruvate carboxykinase (ATP): pckA (G8C43_03545).

Compounds on the reference map, across all species:
Pyruvate; Acetyl-CoA; 2-Oxoglutarate; Oxaloacetate; Succinate; Thiamin diphosphate; Phosphoenolpyruvate; Succinyl-CoA; Fumarate; (S)-Malate; Citrate; Isocitrate; cis-Aconitate; 2-(alpha-Hydroxyethyl)thiamine diphosphate; Oxalosuccinate; 3-Carboxy-1-hydroxypropyl-ThPP; Enzyme N6-(lipoyl)lysine; Enzyme N6-(dihydrolipoyl)lysine; [Dihydrolipoyllysine-residue succinyltransferase] S-succinyldihydrolipoyllysine; [Dihydrolipoyllysine-residue acetyltransferase] S-acetyldihydrolipoyllysine

This pathway is Citrate cycle (TCA cycle) - Apibacter sp. B2966.
KEGG pathway apib00020
Class: Metabolism > Carbohydrate metabolism

The citrate cycle (TCA cycle, Krebs cycle) is an important aerobic pathway for the final steps of the oxidation of carbohydrates and fatty acids. The cycle starts with acetyl-CoA, the activated form of acetate, derived from glycolysis and pyruvate oxidation for carbohydrates and from beta oxidation of fatty acids. The two-carbon acetyl group in acetyl-CoA is transferred to the four-carbon compound of oxaloacetate to form the six-carbon compound of citrate. In a series of reactions two carbons in citrate are oxidized to CO2 and the reaction pathway supplies NADH for use in the oxidative phosphorylation and other metabolic processes. The pathway also supplies important precursor metabolites including 2-oxoglutarate. At the end of the cycle the remaining four-carbon part is transformed back to oxaloacetate. According to the genome sequence data, many organisms seem to lack genes for the full cycle, but contain genes for specific segments.

Modules complete in this genome:
  Citrate cycle, first carbon oxidation, oxaloacetate => 2-oxoglutarate (M00010)
  Citrate cycle, second carbon oxidation, 2-oxoglutarate => oxaloacetate (M00011)
  Gluconeogenesis, oxaloacetate => fructose-6P (M00003)
  Citrate cycle (TCA cycle, Krebs cycle) (M00009)
  Pyruvate oxidation, pyruvate => acetyl-CoA (M00307)

Related pathways:
  Glycolysis / Gluconeogenesis; Ascorbate and aldarate metabolism; Fatty acid biosynthesis; Fatty acid degradation; Oxidative phosphorylation; Arginine biosynthesis; Alanine, aspartate and glutamate metabolism; Valine, leucine and isoleucine degradation; Tyrosine metabolism; D-Amino acid metabolism; Glyoxylate and dicarboxylate metabolism
